A KEGG organism pathway
Organism: Methanonatronarchaeum sp. AMET-Sl (Prokaryotes > Archaea > Methanobacteriota > Methanonatronarchaeum)
Genes are placed on KEGG's reference pathway by orthology. The organism may not use every step.

Reactions
L-Glutamate <=> Ammonia + 2-Oxoglutarate. L-Glutamate + NAD+ + H2O <=> 2-Oxoglutarate + Ammonia + NADH + H+ (R00243, EC 1.4.1.3). Catalysed by glutamate dehydrogenase (NAD(P)+): QEN48_00705.
L-Glutamate <=> Ammonia + 2-Oxoglutarate. L-Glutamate + NADP+ + H2O <=> 2-Oxoglutarate + Ammonia + NADPH + H+ (R00248, EC 1.4.1.3). Catalysed by glutamate dehydrogenase (NAD(P)+): QEN48_00705.
L-Glutamate => L-Glutamine. ATP + L-Glutamate + Ammonia <=> ADP + Orthophosphate + L-Glutamine (R00253, EC 6.3.1.2). Catalysed by glutamine synthetase: glnA (QEN48_01385).
L-Glutamine => Ammonia + L-Glutamate. L-Glutamine + H2O <=> L-Glutamate + Ammonia (R00256, EC 3.5.1.2, 6.3.5.5). Catalysed by carbamoyl-phosphate synthase large subunit: carB (QEN48_00020); carbamoyl-phosphate synthase small subunit: carA (QEN48_00015); phosphoribosylformylglycinamidine synthase subunit PurQ / glutaminase: purQ (QEN48_01915).
L-Glutamine => Carbamoyl phosphate. 2 ATP + L-Glutamine + HCO3- + H2O <=> 2 ADP + Orthophosphate + L-Glutamate + Carbamoyl phosphate (R00575, EC 6.3.5.5). Catalysed by carbamoyl-phosphate synthase large subunit: carB; carbamoyl-phosphate synthase small subunit: carA.
L-Glutamine => D-Glucosamine 6-phosphate. L-Glutamine + D-Fructose 6-phosphate <=> L-Glutamate + D-Glucosamine 6-phosphate (R00768, EC 2.6.1.16). Catalysed by glutamine---fructose-6-phosphate transaminase (isomerizing): glmS (QEN48_01260).
L-Glutamine => 5-Phosphoribosylamine. 5-Phosphoribosylamine + Diphosphate + L-Glutamate <=> L-Glutamine + 5-Phospho-alpha-D-ribose 1-diphosphate + H2O (R01072, EC 2.4.2.14). Catalysed by amidophosphoribosyltransferase: purF (QEN48_06710).
Pyruvate => L-Alanine. L-Alanine + NAD+ + H2O <=> Pyruvate + Ammonia + NADH + H+ (R00396, EC 1.4.1.1). Catalysed by alanine dehydrogenase: ala (QEN48_02260).
L-Aspartate <=> Oxaloacetate. L-Aspartate + 2-Oxoglutarate <=> Oxaloacetate + L-Glutamate (R00355, EC 2.6.1.1). Catalysed by aspartate aminotransferase: QEN48_05735, QEN48_07575.
L-Aspartate <=> L-Asparagine. ATP + L-Aspartate + L-Glutamine + H2O <=> AMP + Diphosphate + L-Asparagine + L-Glutamate (R00578, EC 6.3.5.4). Catalysed by asparagine synthase (glutamine-hydrolysing): QEN48_00365.
L-Aspartate => N6-(1,2-Dicarboxyethyl)-AMP. GTP + IMP + L-Aspartate <=> GDP + Orthophosphate + N6-(1,2-Dicarboxyethyl)-AMP (R01135, EC 6.3.4.4). Catalysed by adenylosuccinate synthase: QEN48_00755.
N6-(1,2-Dicarboxyethyl)-AMP => Fumarate. N6-(1,2-Dicarboxyethyl)-AMP <=> Fumarate + AMP (R01083, EC 4.3.2.2). Catalysed by adenylosuccinate lyase: purB (QEN48_00370).
L-Aspartate => N-Carbamoyl-L-aspartate. Carbamoyl phosphate + L-Aspartate <=> Orthophosphate + N-Carbamoyl-L-aspartate (R01397, EC 2.1.3.2). Catalysed by aspartate carbamoyltransferase catalytic subunit: pyrB (QEN48_02670); aspartate carbamoyltransferase regulatory subunit: pyrI (QEN48_02665).
L-Aspartate => N-(L-Arginino)succinate. ATP + L-Citrulline + L-Aspartate <=> AMP + Diphosphate + N-(L-Arginino)succinate (R01954, EC 6.3.4.5). Catalysed by argininosuccinate synthase: QEN48_00025.
N-(L-Arginino)succinate => Fumarate. N-(L-Arginino)succinate <=> Fumarate + L-Arginine (R01086, EC 4.3.2.1). Catalysed by argininosuccinate lyase: argH (QEN48_00455).

The pathway described above: Alanine, aspartate and glutamate metabolism - Methanonatronarchaeum sp. AMET-Sl
KEGG pathway meae00250
Class: Metabolism > Amino acid metabolism
